Tetrahydrofolate interconversion in Chryseobacterium takakiae

Class: One-carbon metabolism. Proteins placed by automatic annotation (unreviewed entries).

Member: glycine hydroxymethyltransferase (EC 2.1.2.1). Genes: glyA (SAMN05444408_109102, A0A1M4Z4V5)
  (6R)-5,10-methylene-5,6,7,8-tetrahydrofolate + glycine + H2O = (6S)-5,6,7,8-tetrahydrofolate + L-serine [RHEA:15481]
Member: methylenetetrahydrofolate reductase (NADH) (EC 1.5.1.54); methylenetetrahydrofolate reductase [NAD(P)H] (EC 1.5.1.20). Genes: SAMN05444408_103334 (A0A1M4VX45)
  (6S)-5-methyl-5,6,7,8-tetrahydrofolate + NAD(+) = (6R)-5,10-methylene-5,6,7,8-tetrahydrofolate + NADH + H(+) [RHEA:19821]
Member: methylenetetrahydrofolate dehydrogenase (NADP(+)) (EC 1.5.1.5); methenyltetrahydrofolate cyclohydrolase (EC 3.5.4.9). Genes: folD (SAMN05444408_105134, A0A1M4X1W2)
  (6R)-5,10-methylene-5,6,7,8-tetrahydrofolate + NADP(+) = (6R)-5,10-methenyltetrahydrofolate + NADPH [RHEA:22812]
  (6R)-5,10-methenyltetrahydrofolate + H2O = (6R)-10-formyltetrahydrofolate + H(+) [RHEA:23700]
